GMP biosynthesis via salvage pathway in Vibrio mytili

Class: Purine metabolism. Proteins placed by automatic annotation (unreviewed entries).

Sub-pathway: GMP from guanine
Step 1 of 1: hypoxanthine phosphoribosyltransferase (EC 2.4.2.8); xanthine phosphoribosyltransferase (EC 2.4.2.22). Genes: gpt (SU60_09740, A0A0C3E9H0)
  GMP + diphosphate = guanine + 5-phospho-alpha-D-ribose 1-diphosphate [RHEA:25424]
  IMP + diphosphate = hypoxanthine + 5-phospho-alpha-D-ribose 1-diphosphate [RHEA:17973]
  XMP + diphosphate = xanthine + 5-phospho-alpha-D-ribose 1-diphosphate [RHEA:10800]

Not placed at a step:
Member: inosine kinase (EC 2.7.1.73). Genes: gsk (SU60_17165, A0A0C3DES3)
  guanosine + ATP = GMP + ADP + H(+) [RHEA:27710]
  inosine + ATP = IMP + ADP + H(+) [RHEA:21140]
